Type II secretion/Type IV pili in Candidatus Paracaedibacter acanthamoebae

Genome GCF_000742835.1 (Alphaproteobacteria); 4 of 27 orthologous groups present.

- GspD, Type II/type III secretion systems/type IV pilus secretin GspD/PulD/PilQ/YscC/InvG/EscC/HrcC,GspD/ SctC family (COG1450): ID47_RS12100 (WP_051908859.1, 527 aa)
- GspE, Type II secretion system/type IV pilus assembly ATPase GspE/PulE/PilB (COG2804): ID47_RS10845 (WP_051908853.1, 489 aa)
- GspF, Type II secretion system/type IV pilus membrane platform protein GspF/PulF/PilC (COG1459): ID47_RS10840 (WP_038466503.1, 344 aa)
- GspO, Type II secretion system/type IV prepilin peptidase GspO/PulO/PilD (COG2165): ID47_RS12125 (WP_156956751.1, 208 aa)
Not found in this genome: EpsS (COG6003), FimT (COG4970), GspC (COG3031), GspL (COG4972), GspM (COG3166), GspN (COG6001), GspO (COG1989), GspS (COG6002), ComE (COG4796), PulJ (COG4795), PilO (COG3167), FimV (COG3170), PilA (COG4969), PilE (COG4968), PilF (COG3063), PilJ (COG6004), PilT (COG2805), PilV (COG4967), PilW (COG4966), PilX (COG4726), PilY1 (COG3419), PilX2 (COG6006), PilY2 (COG6005)
